Pathway: Pentose and glucuronate interconversions - Aeromicrobium duanguangcaii
KEGG pathway adb00040
Organism: Aeromicrobium duanguangcaii (Prokaryotes > Bacteria > Actinomycetota > Aeromicrobium)
Projected from a reference pathway through KEGG orthologs, so not all of it need apply to this organism.
Only part of this genome's gene assignments is listed here.
Class: Metabolism > Carbohydrate metabolism

## Reactions
  UDP-glucose <=> UDP-glucuronate. UDP-glucose + H2O + 2 NAD+ <=> UDP-glucuronate + 2 NADH + 2 H+ (R00286, EC 1.1.1.22). Catalysed by UDPglucose 6-dehydrogenase: NP095_14645.
  D-Glucose 1-phosphate => UDP-glucose. UTP + D-Glucose 1-phosphate <=> Diphosphate + UDP-glucose (R00289, EC 2.7.7.9). Catalysed by UTP--glucose-1-phosphate uridylyltransferase: NP095_02995.
  D-Ribulose 5-phosphate <=> D-Xylulose 5-phosphate (R01529, EC 5.1.3.1). Catalysed by ribulose-phosphate 3-epimerase: rpe (NP095_07360).
